A KEGG organism pathway
Organism: Pipistrellus kuhlii (Kuhl's pipistrelle) (Eukaryotes > Animals > Mammals > Chiroptera)
Genes are placed on KEGG's reference pathway by orthology. The organism may not use every step.

Reactions:
* Malonyl-[acp] methyl ester => 3-Ketoglutaryl-[acp] methyl ester. Malonyl-[acp] methyl ester + Malonyl-[acyl-carrier protein] <=> 3-Ketoglutaryl-[acp] methyl ester + CO2 + Acyl-carrier protein (R10115, EC 2.3.1.179). Catalysed by 3-oxoacyl-[acyl-carrier-protein] synthase II: OXSM (118715417).
* Glutaryl-[acp] methyl ester => 3-Ketopimeloyl-[acp] methyl ester. Glutaryl-[acp] methyl ester + Malonyl-[acyl-carrier protein] <=> 3-Ketopimeloyl-[acp] methyl ester + CO2 + Acyl-carrier protein (R10119, EC 2.3.1.179). Catalysed by 3-oxoacyl-[acyl-carrier-protein] synthase II: OXSM.
* Biotin => Biotinyl-5'-AMP. ATP + Biotin <=> Diphosphate + Biotinyl-5'-AMP (R01074, EC 6.3.4.10, 6.3.4.11, 6.3.4.15, 6.3.4.9). Catalysed by biotin---protein ligase: HLCS (118723485).
* Biotinyl-5'-AMP => Holo-[carboxylase]. Biotinyl-5'-AMP + Apo-[carboxylase] <=> AMP + Holo-[carboxylase] (R05145, EC 6.3.4.10, 6.3.4.11, 6.3.4.15, 6.3.4.9). Catalysed by biotin---protein ligase: HLCS.
* Biocytin => L-Lysine + Biotin. Biocytin + H2O <=> Biotin + L-Lysine (R01077, EC 3.5.1.12). Catalysed by biotinidase: BTD (118715367).

This pathway is Biotin metabolism - Pipistrellus kuhlii (Kuhl's pipistrelle).
KEGG pathway pkl00780
Class: Metabolism > Metabolism of cofactors and vitamins

Biotin (vitamin H or vitamin B7) is the essential cofactor of biotin-dependent carboxylases, such as pyruvate carboxylase and acetyl-CoA carboxylase. Mammals cannot synthesize biotin, while in bacteria, fungi, and plants it is synthesized from pimelate thioester through different pathways. In E. coli and many organisms, pimelate thioester is derived from malonyl-ACP. The pathway starts with the methylation to malonyl-ACP methyl ester, followed by the fatty acid chain elongation cycle to form pimeloyl-ACP methyl ester, which is then demethylated to form pimeloyl-ACP. Pimeloyl-ACP is converted to biotin through the final four steps in the biotin bicyclic ring assembly, which are conserved among biotin-producing organisms. In B. subtilis, biotin is derived from pimeloyl-ACP formed by oxidative cleavage of long-chain acyl-ACPs. Some bacteria synthesize biotin from pimeloyl-CoA derived from pimelate. Biotin is covalently attached to biotin-dependent carboxylase by biotin protein ligase, also known as holocarboxylase synthase in mammals, to form an active holocarboxylase. After degradation of the biotinylated carboxylase into biocytin, it is further degraded by biotinidase to release free biotin, which is recycled in holocarboxylase synthesis. Biotin is catabolized by beta-oxidation of the valeric acid side chain or oxidation of sulfur in the heterocyclic ring.
